A KEGG organism pathway
Organism: Rhodothermaceae bacterium RA (Prokaryotes > Bacteria > Rhodothermota > unclassified Rhodothermaceae)
Derived from the reference map by orthology, which does not show that the pathway is active here.

Reaction sequence 1
1) Pyruvate + Thiamin diphosphate => 2-(alpha-Hydroxyethyl)thiamine diphosphate. Pyruvate + Thiamin diphosphate <=> 2-(alpha-Hydroxyethyl)thiamine diphosphate + CO2 (R00014, EC 1.2.4.1). Catalysed by pyruvate dehydrogenase E1 component subunit alpha: AWN76_006900; pyruvate dehydrogenase E1 component subunit beta: AWN76_006895.
2) 2-(alpha-Hydroxyethyl)thiamine diphosphate + Enzyme N6-(lipoyl)lysine <=> [Dihydrolipoyllysine-residue acetyltransferase] S-acetyldihydrolipoyllysine + Thiamin diphosphate (R03270, EC 1.2.4.1). Catalysed by pyruvate dehydrogenase E1 component subunit alpha: AWN76_006900; pyruvate dehydrogenase E1 component subunit beta: AWN76_006895.
3) [Dihydrolipoyllysine-residue acetyltransferase] S-acetyldihydrolipoyllysine => Acetyl-CoA + Enzyme N6-(dihydrolipoyl)lysine. Acetyl-CoA + Enzyme N6-(dihydrolipoyl)lysine <=> CoA + [Dihydrolipoyllysine-residue acetyltransferase] S-acetyldihydrolipoyllysine (R02569, EC 2.3.1.12). Catalysed by pyruvate dehydrogenase E2 component (dihydrolipoyllysine-residue acetyltransferase): AWN76_006890, AWN76_008605.
- Alternative to steps 1-3: Pyruvate => Acetyl-CoA. Pyruvate + CoA + NAD+ <=> Acetyl-CoA + CO2 + NADH + H+ (R00209, EC 1.2.1.104). Catalysed by pyruvate dehydrogenase E1 component subunit alpha: AWN76_006900; pyruvate dehydrogenase E1 component subunit beta: AWN76_006895; dihydrolipoyl dehydrogenase: AWN76_004595; pyruvate dehydrogenase E2 component (dihydrolipoyllysine-residue acetyltransferase): AWN76_006890, AWN76_008605. Alternatively: 2 Reduced ferredoxin + Acetyl-CoA + CO2 + 2 H+ <=> 2 Oxidized ferredoxin + Pyruvate + CoA (R01196, EC 1.2.7.1). Catalysed by pyruvate-ferredoxin/flavodoxin oxidoreductase: AWN76_001060. Alternatively: Pyruvate + CoA + Oxidized flavodoxin <=> Acetyl-CoA + CO2 + Reduced flavodoxin (R10866, EC 1.2.8.1). Catalysed by pyruvate-ferredoxin/flavodoxin oxidoreductase: AWN76_001060.
4) Enzyme N6-(dihydrolipoyl)lysine <=> Enzyme N6-(lipoyl)lysine. Enzyme N6-(dihydrolipoyl)lysine + NAD+ <=> Enzyme N6-(lipoyl)lysine + NADH + H+ (R07618, EC 1.8.1.4). Catalysed by dihydrolipoyl dehydrogenase: AWN76_004595.

Reaction sequence 2
1) Octanoyl-[acp] => [Lipoyl-carrier protein E2]-N6-octanoyl-L-lysine. Octanoyl-[acp] + Lipoyl-carrier protein E2 <=> [Lipoyl-carrier protein E2]-N6-octanoyl-L-lysine + Acyl-carrier protein (R12427, EC 2.3.1.181). Catalysed by lipoyl(octanoyl) transferase: AWN76_016460.
2) [Lipoyl-carrier protein E2]-N6-octanoyl-L-lysine => Enzyme N6-(dihydrolipoyl)lysine. [Lipoyl-carrier protein E2]-N6-octanoyl-L-lysine + [Fe-S] cluster scaffold protein carrying a [4Fe-4S]2+ cluster + 2 S-Adenosyl-L-methionine + 2 Reduced [2Fe-2S] ferredoxin + 8 H+ <=> Enzyme N6-(dihydrolipoyl)lysine + [Fe-S] cluster scaffold protein + 2 Hydrogen sulfide + 4 Fe2+ + 2 L-Methionine + 2 5'-Deoxyadenosine + 2 Oxidized [2Fe-2S] ferredoxin (R12423, EC 2.8.1.8). Catalysed by lipoyl synthase: AWN76_017985.
3) From the substrate of step 1: Octanoyl-[acp] => [Glycine cleavage system H]-N6-octanoyl-L-lysine. Octanoyl-[acp] + Glycine cleavage system H <=> [Glycine cleavage system H]-N6-octanoyl-L-lysine + Acyl-carrier protein (R12428, EC 2.3.1.181). Catalysed by lipoyl(octanoyl) transferase: AWN76_016460.
4) [Glycine cleavage system H]-N6-octanoyl-L-lysine => Dihydrolipoylprotein. [Glycine cleavage system H]-N6-octanoyl-L-lysine + [Fe-S] cluster scaffold protein carrying a [4Fe-4S]2+ cluster + 2 S-Adenosyl-L-methionine + 2 Reduced [2Fe-2S] ferredoxin + 8 H+ <=> Dihydrolipoylprotein + [Fe-S] cluster scaffold protein + 2 Hydrogen sulfide + 4 Fe2+ + 2 L-Methionine + 2 5'-Deoxyadenosine + 2 Oxidized [2Fe-2S] ferredoxin (R12424, EC 2.8.1.8). Catalysed by lipoyl synthase: AWN76_017985.

Reaction sequence 3
1) Glycine + Lipoylprotein <=> [Protein]-S8-aminomethyldihydrolipoyllysine + CO2 (R03425, EC 1.4.4.2). Catalysed by glycine cleavage system P protein (glycine dehydrogenase): AWN76_014285.
2) [Protein]-S8-aminomethyldihydrolipoyllysine + Tetrahydrofolate <=> Dihydrolipoylprotein + 5,10-Methylenetetrahydrofolate + Ammonia (R04125, EC 2.1.2.10). Catalysed by glycine cleavage system T protein (aminomethyltransferase): AWN76_000185.
3) Dihydrolipoylprotein <=> Lipoylprotein. Dihydrolipoylprotein + NAD+ <=> Lipoylprotein + NADH + H+ (R03815, EC 1.8.1.4). Catalysed by dihydrolipoyl dehydrogenase: AWN76_004595.
4) From the substrate of step 2: Glycine + Tetrahydrofolate => Ammonia + 5,10-Methylenetetrahydrofolate. Glycine + Tetrahydrofolate + NAD+ <=> 5,10-Methylenetetrahydrofolate + Ammonia + CO2 + NADH + H+ (R01221, EC 1.4.1.27). Catalysed by glycine cleavage system P protein (glycine dehydrogenase): AWN76_014285; dihydrolipoyl dehydrogenase: AWN76_004595; glycine cleavage system T protein (aminomethyltransferase): AWN76_000185; glycine cleavage system H protein: AWN76_007665.

Further reactions
- 2-Oxoglutarate + Thiamin diphosphate => 3-Carboxy-1-hydroxypropyl-ThPP. 2-Oxoglutarate + Thiamin diphosphate <=> 3-Carboxy-1-hydroxypropyl-ThPP + CO2 (R00621, EC 1.2.4.2). Catalysed by multifunctional 2-oxoglutarate metabolism enzyme: AWN76_009950.
- 3-Carboxy-1-hydroxypropyl-ThPP + Enzyme N6-(lipoyl)lysine <=> [Dihydrolipoyllysine-residue succinyltransferase] S-succinyldihydrolipoyllysine + Thiamin diphosphate (R03316, EC 1.2.4.2). Catalysed by multifunctional 2-oxoglutarate metabolism enzyme: AWN76_009950.
- Links Thiamin diphosphate + 3-Methyl-2-oxobutanoic acid and 2-Methyl-1-hydroxypropyl-ThPP. 3-Methyl-2-oxobutanoic acid + Thiamin diphosphate <=> 2-Methyl-1-hydroxypropyl-ThPP + CO2 (R07599, EC 1.2.4.4). Catalysed by 2-oxoisovalerate dehydrogenase E1 component: AWN76_000270, AWN76_005020.
- Links 2-Methyl-1-hydroxypropyl-ThPP + Enzyme N6-(lipoyl)lysine and Thiamin diphosphate + [Dihydrolipoyllysine-residue (2-methylpropanoyl)transferase] S-(2-methylpropanoyl)dihydrolipoyllysine. 2-Methyl-1-hydroxypropyl-ThPP + Enzyme N6-(lipoyl)lysine <=> [Dihydrolipoyllysine-residue (2-methylpropanoyl)transferase] S-(2-methylpropanoyl)dihydrolipoyllysine + Thiamin diphosphate (R07600, EC 1.2.4.4). Catalysed by 2-oxoisovalerate dehydrogenase E1 component: AWN76_000270, AWN76_005020.
- Links Thiamin diphosphate + 4-Methyl-2-oxopentanoate and 3-Methyl-1-hydroxybutyl-ThPP. 4-Methyl-2-oxopentanoate + Thiamin diphosphate <=> 3-Methyl-1-hydroxybutyl-ThPP + CO2 (R07601, EC 1.2.4.4). Catalysed by 2-oxoisovalerate dehydrogenase E1 component: AWN76_000270, AWN76_005020.
- Links 3-Methyl-1-hydroxybutyl-ThPP + Enzyme N6-(lipoyl)lysine and Thiamin diphosphate + [Dihydrolipoyllysine-residue (2-methylpropanoyl)transferase] S-(3-methylbutanoyl)dihydrolipoyllysine. 3-Methyl-1-hydroxybutyl-ThPP + Enzyme N6-(lipoyl)lysine <=> [Dihydrolipoyllysine-residue (2-methylpropanoyl)transferase] S-(3-methylbutanoyl)dihydrolipoyllysine + Thiamin diphosphate (R07602, EC 1.2.4.4). Catalysed by 2-oxoisovalerate dehydrogenase E1 component: AWN76_000270, AWN76_005020.
- Links Thiamin diphosphate + (S)-3-Methyl-2-oxopentanoic acid and 2-Methyl-1-hydroxybutyl-ThPP. (S)-3-Methyl-2-oxopentanoic acid + Thiamin diphosphate <=> 2-Methyl-1-hydroxybutyl-ThPP + CO2 (R07603, EC 1.2.4.4). Catalysed by 2-oxoisovalerate dehydrogenase E1 component: AWN76_000270, AWN76_005020.
- Links 2-Methyl-1-hydroxybutyl-ThPP + Enzyme N6-(lipoyl)lysine and Thiamin diphosphate + [Dihydrolipoyllysine-residue (2-methylpropanoyl)transferase] S-(2-methylbutanoyl)dihydrolipoyllysine. 2-Methyl-1-hydroxybutyl-ThPP + Enzyme N6-(lipoyl)lysine <=> [Dihydrolipoyllysine-residue (2-methylpropanoyl)transferase] S-(2-methylbutanoyl)dihydrolipoyllysine + Thiamin diphosphate (R07604, EC 1.2.4.4). Catalysed by 2-oxoisovalerate dehydrogenase E1 component: AWN76_000270, AWN76_005020.
- [Dihydrolipoyllysine-residue succinyltransferase] S-succinyldihydrolipoyllysine => Succinyl-CoA + Enzyme N6-(dihydrolipoyl)lysine. Succinyl-CoA + Enzyme N6-(dihydrolipoyl)lysine <=> CoA + [Dihydrolipoyllysine-residue succinyltransferase] S-succinyldihydrolipoyllysine (R02570, EC 2.3.1.61). Catalysed by multifunctional 2-oxoglutarate metabolism enzyme: AWN76_009950.

The pathway described above: Lipoic acid metabolism - Rhodothermaceae bacterium RA
KEGG pathway rbar00785
Class: Metabolism > Metabolism of cofactors and vitamins

Modules complete in this genome
- Glycine cleavage system (M00621)
- Pyruvate oxidation, pyruvate => acetyl-CoA (M00307)
- Lipoic acid biosynthesis, plants and bacteria, octanoyl-ACP => dihydrolipoyl-E2/H (M00881)
